Roseitalea-porphyridii (paromita98/RECONSTRUCTION-OF-GENOME-SCALE-METABOLIC-MODEL): L-phenylalanine degradation II (anaerobic)
Organism: Roseitalea porphyridii
6 reactions and 13 genes.

1. L-Tryptophan:2-oxoglutarate aminotransferase (rxn00483_c0), EC 2.6.1.1, 2.6.1.57, 2.6.1.27
   2-Oxoglutarate + L-Tryptophan <-> L-Glutamate + Indolepyruvate  (cytosol)
   Genes: NZ_CP036532_1_2778055_2776880 or NZ_CP036532_1_3059299_3058163
   KEGG R00684; MetaNetX MNXR104947

2. L-Phenylalanine:2-oxoglutarate aminotransferase (rxn00493_c0), EC 2.6.1.1, 2.6.1.57, 2.6.1.27
   2-Oxoglutarate + L-Phenylalanine <-> L-Glutamate + Phenylpyruvate  (cytosol)
   Genes: NZ_CP036532_1_2003136_2001997 or NZ_CP036532_1_2778055_2776880 or NZ_CP036532_1_3059299_3058163
   MetaNetX MNXR102631

3. 5-Hydroxy-L-tryptophan:2-oxoglutarate aminotransferase (rxn01947_c0), EC 2.6.1.1, 2.6.1.57, 2.6.1.27
   2-Oxoglutarate + 5-Hydroxy-L-tryptophan <-> L-Glutamate + 5-Hydroxyindolepyruvate  (cytosol)
   Genes: NZ_CP036532_1_2778055_2776880 or NZ_CP036532_1_3059299_3058163
   MetaNetX MNXR107675

4. phenylpyruvate carboxy-lyase (phenylacetaldehyde-forming) (rxn01003_c0), EC 4.1.1.43
   H+ + Phenylpyruvate -> CO2 + alpha-Tolualdehyde  (cytosol)
   MetaNetX MNXR103152

5. Phenylacetaldehyde:NAD+ oxidoreductase (rxn01840_c0), EC 1.2.1.5
   H2O + NAD + alpha-Tolualdehyde <-> H+ + NADH + PACT  (cytosol)
   Genes: NZ_CP036532_1_1265328_1263973 or NZ_CP036532_1_2038252_2039673 or NZ_CP036532_1_2249264_2247795 or NZ_CP036532_1_2386274_2384817 or NZ_CP036532_1_2904994_2906442 or NZ_CP036532_1_3247791_3246301 or NZ_CP036532_1_3283718_3282306 or NZ_CP036532_1_577735_579153 or NZ_CP036532_1_674100_675512 or NZ_CP036532_1_830646_829294
   KEGG R02536; MetaNetX MNXR95743

6. 3-(indol-3-yl)pyruvate carboxy-lyase [(2-indol-3-yl)acetaldehyde-forming] (rxn01450_c0), EC 4.1.1.43
   H+ + Indolepyruvate -> CO2 + Indoleacetaldehyde  (cytosol)
   KEGG R01974; MetaNetX MNXR100837